Regulon: evm_27.TU.AmTr_v1.0_scaffold00009.83 targets
Species: Amborella trichopoda
Database: PlantRegMap
Method: promoter scan with the factor's binding motif, no further support

Genes with the motif in their promoter (747):
evm_27.TU.AmTr_v1.0_scaffold00079.62, evm_27.TU.AmTr_v1.0_scaffold00051.25, evm_27.TU.AmTr_v1.0_scaffold00062.228, evm_27.TU.AmTr_v1.0_scaffold00022.115, evm_27.TU.AmTr_v1.0_scaffold00025.323, evm_27.TU.AmTr_v1.0_scaffold00209.4, evm_27.TU.AmTr_v1.0_scaffold00056.137, evm_27.TU.AmTr_v1.0_scaffold00039.161, evm_27.TU.AmTr_v1.0_scaffold00057.253, evm_27.TU.AmTr_v1.0_scaffold00080.65, evm_27.TU.AmTr_v1.0_scaffold00122.28, evm_27.TU.AmTr_v1.0_scaffold00087.2, evm_27.TU.AmTr_v1.0_scaffold00002.423, evm_27.TU.AmTr_v1.0_scaffold00060.137, evm_27.TU.AmTr_v1.0_scaffold00072.124, evm_27.TU.AmTr_v1.0_scaffold00001.308, evm_27.TU.AmTr_v1.0_scaffold00006.103, evm_27.TU.AmTr_v1.0_scaffold00021.127, evm_27.TU.AmTr_v1.0_scaffold00023.86, evm_27.TU.AmTr_v1.0_scaffold00022.51, evm_27.TU.AmTr_v1.0_scaffold00069.12, evm_27.TU.AmTr_v1.0_scaffold00146.57, evm_27.TU.AmTr_v1.0_scaffold00012.88, evm_27.TU.AmTr_v1.0_scaffold03063.2, evm_27.TU.AmTr_v1.0_scaffold00008.13,
evm_27.TU.AmTr_v1.0_scaffold00057.92, evm_27.TU.AmTr_v1.0_scaffold00016.141, evm_27.TU.AmTr_v1.0_scaffold00110.58, evm_27.TU.AmTr_v1.0_scaffold00001.389, evm_27.TU.AmTr_v1.0_scaffold00044.140, evm_27.TU.AmTr_v1.0_scaffold00009.27, evm_27.TU.AmTr_v1.0_scaffold00137.36, evm_27.TU.AmTr_v1.0_scaffold00039.112, evm_27.TU.AmTr_v1.0_scaffold00029.374, evm_27.TU.AmTr_v1.0_scaffold00072.111, evm_27.TU.AmTr_v1.0_scaffold00010.105, evm_27.TU.AmTr_v1.0_scaffold00030.213, evm_27.TU.AmTr_v1.0_scaffold00034.11, evm_27.TU.AmTr_v1.0_scaffold00087.3, evm_27.TU.AmTr_v1.0_scaffold00024.72, evm_27.TU.AmTr_v1.0_scaffold00021.42, evm_27.TU.AmTr_v1.0_scaffold00002.137, evm_27.TU.AmTr_v1.0_scaffold00070.50, evm_27.TU.AmTr_v1.0_scaffold00003.363, evm_27.TU.AmTr_v1.0_scaffold00029.66, evm_27.TU.AmTr_v1.0_scaffold00021.38, evm_27.TU.AmTr_v1.0_scaffold00112.33, evm_27.TU.AmTr_v1.0_scaffold00039.90, evm_27.TU.AmTr_v1.0_scaffold00039.76, evm_27.TU.AmTr_v1.0_scaffold00045.76,
evm_27.TU.AmTr_v1.0_scaffold00009.120, evm_27.TU.AmTr_v1.0_scaffold00142.65, evm_27.TU.AmTr_v1.0_scaffold00021.191, evm_27.TU.AmTr_v1.0_scaffold00002.355, evm_27.TU.AmTr_v1.0_scaffold00078.163, evm_27.TU.AmTr_v1.0_scaffold00037.148, evm_27.TU.AmTr_v1.0_scaffold00069.85, evm_27.TU.AmTr_v1.0_scaffold00029.360, evm_27.TU.AmTr_v1.0_scaffold00067.132, evm_27.TU.AmTr_v1.0_scaffold00003.169, evm_27.TU.AmTr_v1.0_scaffold00133.37, evm_27.TU.AmTr_v1.0_scaffold00001.240, evm_27.TU.AmTr_v1.0_scaffold00079.19, evm_27.TU.AmTr_v1.0_scaffold00059.65, evm_27.TU.AmTr_v1.0_scaffold00036.8, evm_27.TU.AmTr_v1.0_scaffold00192.3, evm_27.TU.AmTr_v1.0_scaffold00005.133, evm_27.TU.AmTr_v1.0_scaffold00013.200, evm_27.TU.AmTr_v1.0_scaffold00021.145, evm_27.TU.AmTr_v1.0_scaffold00002.503, evm_27.TU.AmTr_v1.0_scaffold00044.116, evm_27.TU.AmTr_v1.0_scaffold00006.63, evm_27.TU.AmTr_v1.0_scaffold00199.3, evm_27.TU.AmTr_v1.0_scaffold00019.438, evm_27.TU.AmTr_v1.0_scaffold00516.1,
evm_27.TU.AmTr_v1.0_scaffold00020.97, evm_27.TU.AmTr_v1.0_scaffold00067.31, evm_27.TU.AmTr_v1.0_scaffold00056.158, evm_27.TU.AmTr_v1.0_scaffold05463.1, evm_27.TU.AmTr_v1.0_scaffold00046.160, evm_27.TU.AmTr_v1.0_scaffold00100.57, evm_27.TU.AmTr_v1.0_scaffold00013.98, evm_27.TU.AmTr_v1.0_scaffold00019.274, evm_27.TU.AmTr_v1.0_scaffold00008.14, evm_27.TU.AmTr_v1.0_scaffold00055.27, evm_27.TU.AmTr_v1.0_scaffold00022.60, evm_27.TU.AmTr_v1.0_scaffold00011.100, evm_27.TU.AmTr_v1.0_scaffold00036.2, evm_27.TU.AmTr_v1.0_scaffold00077.201, evm_27.TU.AmTr_v1.0_scaffold00002.305, evm_27.TU.AmTr_v1.0_scaffold00005.56, evm_27.TU.AmTr_v1.0_scaffold00039.68, evm_27.TU.AmTr_v1.0_scaffold00075.39, evm_27.TU.AmTr_v1.0_scaffold00122.35, evm_27.TU.AmTr_v1.0_scaffold00005.215, evm_27.TU.AmTr_v1.0_scaffold00037.39, evm_27.TU.AmTr_v1.0_scaffold00120.16, evm_27.TU.AmTr_v1.0_scaffold00084.47, evm_27.TU.AmTr_v1.0_scaffold00160.15, evm_27.TU.AmTr_v1.0_scaffold00179.2,
evm_27.TU.AmTr_v1.0_scaffold00008.210, evm_27.TU.AmTr_v1.0_scaffold00028.117, evm_27.TU.AmTr_v1.0_scaffold00003.209, evm_27.TU.AmTr_v1.0_scaffold00007.310, evm_27.TU.AmTr_v1.0_scaffold00041.97, evm_27.TU.AmTr_v1.0_scaffold00044.195, evm_27.TU.AmTr_v1.0_scaffold00090.8, evm_27.TU.AmTr_v1.0_scaffold00080.60, evm_27.TU.AmTr_v1.0_scaffold00022.129, evm_27.TU.AmTr_v1.0_scaffold00029.144, evm_27.TU.AmTr_v1.0_scaffold00001.23, evm_27.TU.AmTr_v1.0_scaffold00138.53, evm_27.TU.AmTr_v1.0_scaffold00031.101, evm_27.TU.AmTr_v1.0_scaffold00043.4, evm_27.TU.AmTr_v1.0_scaffold01134.1, evm_27.TU.AmTr_v1.0_scaffold00013.165, evm_27.TU.AmTr_v1.0_scaffold00102.34, evm_27.TU.AmTr_v1.0_scaffold00071.33, evm_27.TU.AmTr_v1.0_scaffold00001.112, evm_27.TU.AmTr_v1.0_scaffold00051.84, evm_27.TU.AmTr_v1.0_scaffold00007.215, evm_27.TU.AmTr_v1.0_scaffold00028.94, evm_27.TU.AmTr_v1.0_scaffold00001.201, evm_27.TU.AmTr_v1.0_scaffold00146.51, evm_27.TU.AmTr_v1.0_scaffold00045.231,
evm_27.TU.AmTr_v1.0_scaffold00050.38, evm_27.TU.AmTr_v1.0_scaffold00086.10, evm_27.TU.AmTr_v1.0_scaffold00065.151, evm_27.TU.AmTr_v1.0_scaffold00016.362, evm_27.TU.AmTr_v1.0_scaffold00154.56, evm_27.TU.AmTr_v1.0_scaffold00001.176, evm_27.TU.AmTr_v1.0_scaffold00016.364, evm_27.TU.AmTr_v1.0_scaffold00016.208, evm_27.TU.AmTr_v1.0_scaffold00053.12, evm_27.TU.AmTr_v1.0_scaffold00037.85, evm_27.TU.AmTr_v1.0_scaffold00031.86, evm_27.TU.AmTr_v1.0_scaffold00034.16, evm_27.TU.AmTr_v1.0_scaffold00012.330, evm_27.TU.AmTr_v1.0_scaffold00071.169, evm_27.TU.AmTr_v1.0_scaffold00027.22, evm_27.TU.AmTr_v1.0_scaffold00001.156, evm_27.TU.AmTr_v1.0_scaffold00100.60, evm_27.TU.AmTr_v1.0_scaffold00021.39, evm_27.TU.AmTr_v1.0_scaffold00032.198, evm_27.TU.AmTr_v1.0_scaffold00027.20, evm_27.TU.AmTr_v1.0_scaffold00039.42, evm_27.TU.AmTr_v1.0_scaffold00100.38, evm_27.TU.AmTr_v1.0_scaffold00038.30, evm_27.TU.AmTr_v1.0_scaffold00007.127, evm_27.TU.AmTr_v1.0_scaffold00064.85,
evm_27.TU.AmTr_v1.0_scaffold00073.34, evm_27.TU.AmTr_v1.0_scaffold00052.98, evm_27.TU.AmTr_v1.0_scaffold00057.134, evm_27.TU.AmTr_v1.0_scaffold00077.200, evm_27.TU.AmTr_v1.0_scaffold00022.346, evm_27.TU.AmTr_v1.0_scaffold00091.35, evm_27.TU.AmTr_v1.0_scaffold00175.19, evm_27.TU.AmTr_v1.0_scaffold00039.134, evm_27.TU.AmTr_v1.0_scaffold00024.87, evm_27.TU.AmTr_v1.0_scaffold00099.11, evm_27.TU.AmTr_v1.0_scaffold00090.94, evm_27.TU.AmTr_v1.0_scaffold00146.47, evm_27.TU.AmTr_v1.0_scaffold00013.13, evm_27.TU.AmTr_v1.0_scaffold00345.1, evm_27.TU.AmTr_v1.0_scaffold00059.211, evm_27.TU.AmTr_v1.0_scaffold00092.159, evm_27.TU.AmTr_v1.0_scaffold00098.47, evm_27.TU.AmTr_v1.0_scaffold00037.61, evm_27.TU.AmTr_v1.0_scaffold00134.29, evm_27.TU.AmTr_v1.0_scaffold00028.56, evm_27.TU.AmTr_v1.0_scaffold00040.65, evm_27.TU.AmTr_v1.0_scaffold00037.104, evm_27.TU.AmTr_v1.0_scaffold00121.30, evm_27.TU.AmTr_v1.0_scaffold00021.181, evm_27.TU.AmTr_v1.0_scaffold00085.57,
evm_27.TU.AmTr_v1.0_scaffold00088.122, evm_27.TU.AmTr_v1.0_scaffold00024.352, evm_27.TU.AmTr_v1.0_scaffold00119.58, evm_27.TU.AmTr_v1.0_scaffold00058.53, evm_27.TU.AmTr_v1.0_scaffold00044.37, evm_27.TU.AmTr_v1.0_scaffold00020.74, evm_27.TU.AmTr_v1.0_scaffold00156.23, evm_27.TU.AmTr_v1.0_scaffold00050.84, evm_27.TU.AmTr_v1.0_scaffold00023.237, evm_27.TU.AmTr_v1.0_scaffold00053.146, evm_27.TU.AmTr_v1.0_scaffold00015.43, evm_27.TU.AmTr_v1.0_scaffold00092.2, evm_27.TU.AmTr_v1.0_scaffold00115.3, evm_27.TU.AmTr_v1.0_scaffold00025.409, evm_27.TU.AmTr_v1.0_scaffold00024.91, evm_27.TU.AmTr_v1.0_scaffold00019.142, evm_27.TU.AmTr_v1.0_scaffold00005.229, evm_27.TU.AmTr_v1.0_scaffold00072.11, evm_27.TU.AmTr_v1.0_scaffold00044.41, evm_27.TU.AmTr_v1.0_scaffold00031.40, evm_27.TU.AmTr_v1.0_scaffold00001.267, evm_27.TU.AmTr_v1.0_scaffold00071.131, evm_27.TU.AmTr_v1.0_scaffold00197.4, evm_27.TU.AmTr_v1.0_scaffold00075.38, evm_27.TU.AmTr_v1.0_scaffold00032.35,
evm_27.TU.AmTr_v1.0_scaffold00003.133, evm_27.TU.AmTr_v1.0_scaffold00006.39, evm_27.TU.AmTr_v1.0_scaffold00010.549, evm_27.TU.AmTr_v1.0_scaffold00006.132, evm_27.TU.AmTr_v1.0_scaffold00021.260, evm_27.TU.AmTr_v1.0_scaffold00078.39, evm_27.TU.AmTr_v1.0_scaffold00034.103, evm_27.TU.AmTr_v1.0_scaffold00108.15, evm_27.TU.AmTr_v1.0_scaffold00012.77, evm_27.TU.AmTr_v1.0_scaffold00001.187, evm_27.TU.AmTr_v1.0_scaffold00012.85, evm_27.TU.AmTr_v1.0_scaffold00122.26, evm_27.TU.AmTr_v1.0_scaffold00069.206, evm_27.TU.AmTr_v1.0_scaffold00053.88, evm_27.TU.AmTr_v1.0_scaffold00032.18, evm_27.TU.AmTr_v1.0_scaffold00133.36, evm_27.TU.AmTr_v1.0_scaffold00051.33, evm_27.TU.AmTr_v1.0_scaffold00040.295, evm_27.TU.AmTr_v1.0_scaffold00017.13, evm_27.TU.AmTr_v1.0_scaffold00125.4, evm_27.TU.AmTr_v1.0_scaffold00008.67, evm_27.TU.AmTr_v1.0_scaffold00066.113, evm_27.TU.AmTr_v1.0_scaffold00202.16, evm_27.TU.AmTr_v1.0_scaffold00049.65, evm_27.TU.AmTr_v1.0_scaffold00107.33,
evm_27.TU.AmTr_v1.0_scaffold00138.14, evm_27.TU.AmTr_v1.0_scaffold00133.12, evm_27.TU.AmTr_v1.0_scaffold00143.11, evm_27.TU.AmTr_v1.0_scaffold00120.8, evm_27.TU.AmTr_v1.0_scaffold00029.129, evm_27.TU.AmTr_v1.0_scaffold00043.38, evm_27.TU.AmTr_v1.0_scaffold00112.32, evm_27.TU.AmTr_v1.0_scaffold00130.73, evm_27.TU.AmTr_v1.0_scaffold00049.216, evm_27.TU.AmTr_v1.0_scaffold00069.203, evm_27.TU.AmTr_v1.0_scaffold00124.17, evm_27.TU.AmTr_v1.0_scaffold00061.150, evm_27.TU.AmTr_v1.0_scaffold00022.21, evm_27.TU.AmTr_v1.0_scaffold00072.89, evm_27.TU.AmTr_v1.0_scaffold00044.255, evm_27.TU.AmTr_v1.0_scaffold00019.55, evm_27.TU.AmTr_v1.0_scaffold00088.11, evm_27.TU.AmTr_v1.0_scaffold00012.127, evm_27.TU.AmTr_v1.0_scaffold00022.204, evm_27.TU.AmTr_v1.0_scaffold00077.164, evm_27.TU.AmTr_v1.0_scaffold00004.240, evm_27.TU.AmTr_v1.0_scaffold00145.35, evm_27.TU.AmTr_v1.0_scaffold00001.285, evm_27.TU.AmTr_v1.0_scaffold00094.1, evm_27.TU.AmTr_v1.0_scaffold00069.166,
evm_27.TU.AmTr_v1.0_scaffold00074.11, evm_27.TU.AmTr_v1.0_scaffold00025.135, evm_27.TU.AmTr_v1.0_scaffold00063.48, evm_27.TU.AmTr_v1.0_scaffold00084.37, evm_27.TU.AmTr_v1.0_scaffold00036.5, evm_27.TU.AmTr_v1.0_scaffold00186.9, evm_27.TU.AmTr_v1.0_scaffold00011.211, evm_27.TU.AmTr_v1.0_scaffold00045.334, evm_27.TU.AmTr_v1.0_scaffold00153.20, evm_27.TU.AmTr_v1.0_scaffold00074.60, evm_27.TU.AmTr_v1.0_scaffold00118.26, evm_27.TU.AmTr_v1.0_scaffold00100.43, evm_27.TU.AmTr_v1.0_scaffold00234.4, evm_27.TU.AmTr_v1.0_scaffold00080.67, evm_27.TU.AmTr_v1.0_scaffold00025.350, evm_27.TU.AmTr_v1.0_scaffold00209.1, evm_27.TU.AmTr_v1.0_scaffold00111.24, evm_27.TU.AmTr_v1.0_scaffold00028.93, evm_27.TU.AmTr_v1.0_scaffold00001.122, evm_27.TU.AmTr_v1.0_scaffold00014.7, evm_27.TU.AmTr_v1.0_scaffold00015.55, evm_27.TU.AmTr_v1.0_scaffold00041.298, evm_27.TU.AmTr_v1.0_scaffold00013.172, evm_27.TU.AmTr_v1.0_scaffold00019.439, evm_27.TU.AmTr_v1.0_scaffold00026.80,
evm_27.TU.AmTr_v1.0_scaffold00037.55, evm_27.TU.AmTr_v1.0_scaffold00057.267, evm_27.TU.AmTr_v1.0_scaffold00057.203, evm_27.TU.AmTr_v1.0_scaffold00225.5, evm_27.TU.AmTr_v1.0_scaffold00007.38, evm_27.TU.AmTr_v1.0_scaffold00024.210, evm_27.TU.AmTr_v1.0_scaffold00003.432, evm_27.TU.AmTr_v1.0_scaffold04036.1, evm_27.TU.AmTr_v1.0_scaffold00015.42, evm_27.TU.AmTr_v1.0_scaffold00027.17, evm_27.TU.AmTr_v1.0_scaffold00105.36, evm_27.TU.AmTr_v1.0_scaffold00011.19, evm_27.TU.AmTr_v1.0_scaffold00016.360, evm_27.TU.AmTr_v1.0_scaffold00012.293, evm_27.TU.AmTr_v1.0_scaffold00007.31, evm_27.TU.AmTr_v1.0_scaffold00009.295, evm_27.TU.AmTr_v1.0_scaffold00111.8, evm_27.TU.AmTr_v1.0_scaffold00059.191, evm_27.TU.AmTr_v1.0_scaffold00110.2, evm_27.TU.AmTr_v1.0_scaffold00064.89, evm_27.TU.AmTr_v1.0_scaffold00072.56, evm_27.TU.AmTr_v1.0_scaffold00043.6, evm_27.TU.AmTr_v1.0_scaffold00066.10, evm_27.TU.AmTr_v1.0_scaffold00147.43, evm_27.TU.AmTr_v1.0_scaffold00099.154,
evm_27.TU.AmTr_v1.0_scaffold00115.7, evm_27.TU.AmTr_v1.0_scaffold00062.222, evm_27.TU.AmTr_v1.0_scaffold00120.53, evm_27.TU.AmTr_v1.0_scaffold00064.36, evm_27.TU.AmTr_v1.0_scaffold00083.43, evm_27.TU.AmTr_v1.0_scaffold00142.42, evm_27.TU.AmTr_v1.0_scaffold00028.112, evm_27.TU.AmTr_v1.0_scaffold00034.23, evm_27.TU.AmTr_v1.0_scaffold00085.84, evm_27.TU.AmTr_v1.0_scaffold00034.104, evm_27.TU.AmTr_v1.0_scaffold00125.30, evm_27.TU.AmTr_v1.0_scaffold00033.125, evm_27.TU.AmTr_v1.0_scaffold00236.5, evm_27.TU.AmTr_v1.0_scaffold00157.23, evm_27.TU.AmTr_v1.0_scaffold00081.14, evm_27.TU.AmTr_v1.0_scaffold00017.176, evm_27.TU.AmTr_v1.0_scaffold00005.132, evm_27.TU.AmTr_v1.0_scaffold00019.155, evm_27.TU.AmTr_v1.0_scaffold00102.10, evm_27.TU.AmTr_v1.0_scaffold00032.25, evm_27.TU.AmTr_v1.0_scaffold00076.84, evm_27.TU.AmTr_v1.0_scaffold00120.7, evm_27.TU.AmTr_v1.0_scaffold00117.42, evm_27.TU.AmTr_v1.0_scaffold00004.299, evm_27.TU.AmTr_v1.0_scaffold00144.15,
evm_27.TU.AmTr_v1.0_scaffold00066.21, evm_27.TU.AmTr_v1.0_scaffold00024.170, evm_27.TU.AmTr_v1.0_scaffold00082.5, evm_27.TU.AmTr_v1.0_scaffold00033.221, evm_27.TU.AmTr_v1.0_scaffold00011.195, evm_27.TU.AmTr_v1.0_scaffold00060.153, evm_27.TU.AmTr_v1.0_scaffold00029.171, evm_27.TU.AmTr_v1.0_scaffold00061.21, evm_27.TU.AmTr_v1.0_scaffold00005.100, evm_27.TU.AmTr_v1.0_scaffold00003.102, evm_27.TU.AmTr_v1.0_scaffold00043.2, evm_27.TU.AmTr_v1.0_scaffold00001.44, evm_27.TU.AmTr_v1.0_scaffold00010.310, evm_27.TU.AmTr_v1.0_scaffold00085.96, evm_27.TU.AmTr_v1.0_scaffold00002.224, evm_27.TU.AmTr_v1.0_scaffold00104.9, evm_27.TU.AmTr_v1.0_scaffold00009.73, evm_27.TU.AmTr_v1.0_scaffold00022.141, evm_27.TU.AmTr_v1.0_scaffold00025.25, evm_27.TU.AmTr_v1.0_scaffold00044.18, evm_27.TU.AmTr_v1.0_scaffold00088.90, evm_27.TU.AmTr_v1.0_scaffold00072.68, evm_27.TU.AmTr_v1.0_scaffold00024.238, evm_27.TU.AmTr_v1.0_scaffold00009.367, evm_27.TU.AmTr_v1.0_scaffold00076.32,
evm_27.TU.AmTr_v1.0_scaffold00070.63, evm_27.TU.AmTr_v1.0_scaffold00100.59, evm_27.TU.AmTr_v1.0_scaffold00039.41, evm_27.TU.AmTr_v1.0_scaffold00034.34, evm_27.TU.AmTr_v1.0_scaffold00009.85, evm_27.TU.AmTr_v1.0_scaffold00012.61, evm_27.TU.AmTr_v1.0_scaffold00037.47, evm_27.TU.AmTr_v1.0_scaffold00014.36, evm_27.TU.AmTr_v1.0_scaffold00004.203, evm_27.TU.AmTr_v1.0_scaffold00006.295, evm_27.TU.AmTr_v1.0_scaffold00010.205, evm_27.TU.AmTr_v1.0_scaffold00023.233, evm_27.TU.AmTr_v1.0_scaffold00058.164, evm_27.TU.AmTr_v1.0_scaffold00043.91, evm_27.TU.AmTr_v1.0_scaffold00051.71, evm_27.TU.AmTr_v1.0_scaffold00119.43, evm_27.TU.AmTr_v1.0_scaffold00025.46, evm_27.TU.AmTr_v1.0_scaffold00004.58, evm_27.TU.AmTr_v1.0_scaffold02650.4, evm_27.TU.AmTr_v1.0_scaffold00130.36, evm_27.TU.AmTr_v1.0_scaffold00040.267, evm_27.TU.AmTr_v1.0_scaffold00031.58, evm_27.TU.AmTr_v1.0_scaffold00053.181, evm_27.TU.AmTr_v1.0_scaffold00014.127, evm_27.TU.AmTr_v1.0_scaffold00020.126,
evm_27.TU.AmTr_v1.0_scaffold00024.69, evm_27.TU.AmTr_v1.0_scaffold00002.26, evm_27.TU.AmTr_v1.0_scaffold00128.4, evm_27.TU.AmTr_v1.0_scaffold00090.107, evm_27.TU.AmTr_v1.0_scaffold00104.51, evm_27.TU.AmTr_v1.0_scaffold00022.111, evm_27.TU.AmTr_v1.0_scaffold00154.29, evm_27.TU.AmTr_v1.0_scaffold00085.55, evm_27.TU.AmTr_v1.0_scaffold00001.105, evm_27.TU.AmTr_v1.0_scaffold00210.3, evm_27.TU.AmTr_v1.0_scaffold00005.212, evm_27.TU.AmTr_v1.0_scaffold00047.15, evm_27.TU.AmTr_v1.0_scaffold00090.62, evm_27.TU.AmTr_v1.0_scaffold00023.154, evm_27.TU.AmTr_v1.0_scaffold00034.36, evm_27.TU.AmTr_v1.0_scaffold00180.29, evm_27.TU.AmTr_v1.0_scaffold00002.384, evm_27.TU.AmTr_v1.0_scaffold00102.33, evm_27.TU.AmTr_v1.0_scaffold00059.23, evm_27.TU.AmTr_v1.0_scaffold00047.12, evm_27.TU.AmTr_v1.0_scaffold00144.24, evm_27.TU.AmTr_v1.0_scaffold00033.217, evm_27.TU.AmTr_v1.0_scaffold00001.282, evm_27.TU.AmTr_v1.0_scaffold00182.7, evm_27.TU.AmTr_v1.0_scaffold00138.54,
evm_27.TU.AmTr_v1.0_scaffold00013.161, evm_27.TU.AmTr_v1.0_scaffold00006.84, evm_27.TU.AmTr_v1.0_scaffold00287.1, evm_27.TU.AmTr_v1.0_scaffold00002.172, evm_27.TU.AmTr_v1.0_scaffold00043.41, evm_27.TU.AmTr_v1.0_scaffold00004.154, evm_27.TU.AmTr_v1.0_scaffold00074.24, evm_27.TU.AmTr_v1.0_scaffold00017.3, evm_27.TU.AmTr_v1.0_scaffold00002.379, evm_27.TU.AmTr_v1.0_scaffold00046.8, evm_27.TU.AmTr_v1.0_scaffold00045.60, evm_27.TU.AmTr_v1.0_scaffold00054.21, evm_27.TU.AmTr_v1.0_scaffold00226.9, evm_27.TU.AmTr_v1.0_scaffold00034.52, evm_27.TU.AmTr_v1.0_scaffold00058.74, evm_27.TU.AmTr_v1.0_scaffold00030.38, evm_27.TU.AmTr_v1.0_scaffold04934.1, evm_27.TU.AmTr_v1.0_scaffold00156.44, evm_27.TU.AmTr_v1.0_scaffold00058.236, evm_27.TU.AmTr_v1.0_scaffold00146.25, evm_27.TU.AmTr_v1.0_scaffold00004.264, evm_27.TU.AmTr_v1.0_scaffold00019.362, evm_27.TU.AmTr_v1.0_scaffold00041.14, evm_27.TU.AmTr_v1.0_scaffold00056.169, evm_27.TU.AmTr_v1.0_scaffold00002.197,
evm_27.TU.AmTr_v1.0_scaffold00058.40, evm_27.TU.AmTr_v1.0_scaffold00069.15, evm_27.TU.AmTr_v1.0_scaffold00058.217, evm_27.TU.AmTr_v1.0_scaffold00039.188, evm_27.TU.AmTr_v1.0_scaffold00001.569, evm_27.TU.AmTr_v1.0_scaffold01203.1, evm_27.TU.AmTr_v1.0_scaffold00004.24, evm_27.TU.AmTr_v1.0_scaffold00060.114, evm_27.TU.AmTr_v1.0_scaffold00012.238, evm_27.TU.AmTr_v1.0_scaffold00077.235, evm_27.TU.AmTr_v1.0_scaffold00012.78, evm_27.TU.AmTr_v1.0_scaffold00006.173, evm_27.TU.AmTr_v1.0_scaffold00062.210, evm_27.TU.AmTr_v1.0_scaffold00153.53, evm_27.TU.AmTr_v1.0_scaffold00155.21, evm_27.TU.AmTr_v1.0_scaffold00035.8, evm_27.TU.AmTr_v1.0_scaffold00093.42, evm_27.TU.AmTr_v1.0_scaffold00038.31, evm_27.TU.AmTr_v1.0_scaffold00008.178, evm_27.TU.AmTr_v1.0_scaffold00006.134, evm_27.TU.AmTr_v1.0_scaffold00082.6, evm_27.TU.AmTr_v1.0_scaffold00013.154, evm_27.TU.AmTr_v1.0_scaffold00005.172, evm_27.TU.AmTr_v1.0_scaffold00158.15, evm_27.TU.AmTr_v1.0_scaffold00167.25,
evm_27.TU.AmTr_v1.0_scaffold00130.37, evm_27.TU.AmTr_v1.0_scaffold00656.1, evm_27.TU.AmTr_v1.0_scaffold00075.41, evm_27.TU.AmTr_v1.0_scaffold00203.4, evm_27.TU.AmTr_v1.0_scaffold00145.7, evm_27.TU.AmTr_v1.0_scaffold00010.362, evm_27.TU.AmTr_v1.0_scaffold00028.57, evm_27.TU.AmTr_v1.0_scaffold00142.7, evm_27.TU.AmTr_v1.0_scaffold00269.2, evm_27.TU.AmTr_v1.0_scaffold00011.169, evm_27.TU.AmTr_v1.0_scaffold00008.52, evm_27.TU.AmTr_v1.0_scaffold00026.11, evm_27.TU.AmTr_v1.0_scaffold00002.299, evm_27.TU.AmTr_v1.0_scaffold00111.4, evm_27.TU.AmTr_v1.0_scaffold00128.8, evm_27.TU.AmTr_v1.0_scaffold00040.172, evm_27.TU.AmTr_v1.0_scaffold00182.10, evm_27.TU.AmTr_v1.0_scaffold00045.139, evm_27.TU.AmTr_v1.0_scaffold00100.56, evm_27.TU.AmTr_v1.0_scaffold00003.157, evm_27.TU.AmTr_v1.0_scaffold00040.67, evm_27.TU.AmTr_v1.0_scaffold00025.167, evm_27.TU.AmTr_v1.0_scaffold00077.230, evm_27.TU.AmTr_v1.0_scaffold00115.23, evm_27.TU.AmTr_v1.0_scaffold00099.99,
evm_27.TU.AmTr_v1.0_scaffold00027.33, evm_27.TU.AmTr_v1.0_scaffold00036.125, evm_27.TU.AmTr_v1.0_scaffold00058.17, evm_27.TU.AmTr_v1.0_scaffold00155.8, evm_27.TU.AmTr_v1.0_scaffold00015.46, evm_27.TU.AmTr_v1.0_scaffold00044.69, evm_27.TU.AmTr_v1.0_scaffold00052.120, evm_27.TU.AmTr_v1.0_scaffold00047.75, evm_27.TU.AmTr_v1.0_scaffold00009.10, evm_27.TU.AmTr_v1.0_scaffold00069.217, evm_27.TU.AmTr_v1.0_scaffold00048.34, evm_27.TU.AmTr_v1.0_scaffold00168.2, evm_27.TU.AmTr_v1.0_scaffold00079.91, evm_27.TU.AmTr_v1.0_scaffold00025.52, evm_27.TU.AmTr_v1.0_scaffold00092.66, evm_27.TU.AmTr_v1.0_scaffold00022.340, evm_27.TU.AmTr_v1.0_scaffold00057.252, evm_27.TU.AmTr_v1.0_scaffold00066.42, evm_27.TU.AmTr_v1.0_scaffold00133.57, evm_27.TU.AmTr_v1.0_scaffold00099.50, evm_27.TU.AmTr_v1.0_scaffold00070.56, evm_27.TU.AmTr_v1.0_scaffold00075.45, evm_27.TU.AmTr_v1.0_scaffold00002.230, evm_27.TU.AmTr_v1.0_scaffold00059.182, evm_27.TU.AmTr_v1.0_scaffold00013.239,
evm_27.TU.AmTr_v1.0_scaffold00028.109, evm_27.TU.AmTr_v1.0_scaffold00006.176, evm_27.TU.AmTr_v1.0_scaffold00010.293, evm_27.TU.AmTr_v1.0_scaffold00070.47, evm_27.TU.AmTr_v1.0_scaffold00046.140, evm_27.TU.AmTr_v1.0_scaffold00016.232, evm_27.TU.AmTr_v1.0_scaffold00037.2, evm_27.TU.AmTr_v1.0_scaffold00009.334, evm_27.TU.AmTr_v1.0_scaffold00005.214, evm_27.TU.AmTr_v1.0_scaffold00090.26, evm_27.TU.AmTr_v1.0_scaffold00041.89, evm_27.TU.AmTr_v1.0_scaffold00028.113, evm_27.TU.AmTr_v1.0_scaffold00175.26, evm_27.TU.AmTr_v1.0_scaffold00032.187, evm_27.TU.AmTr_v1.0_scaffold00007.23, evm_27.TU.AmTr_v1.0_scaffold00122.52, evm_27.TU.AmTr_v1.0_scaffold00083.37, evm_27.TU.AmTr_v1.0_scaffold00033.197, evm_27.TU.AmTr_v1.0_scaffold00012.280, evm_27.TU.AmTr_v1.0_scaffold00124.24, evm_27.TU.AmTr_v1.0_scaffold00014.125, evm_27.TU.AmTr_v1.0_scaffold00064.7, evm_27.TU.AmTr_v1.0_scaffold00078.38, evm_27.TU.AmTr_v1.0_scaffold00003.318, evm_27.TU.AmTr_v1.0_scaffold00101.9,
evm_27.TU.AmTr_v1.0_scaffold00051.23, evm_27.TU.AmTr_v1.0_scaffold00182.23, evm_27.TU.AmTr_v1.0_scaffold00023.51, evm_27.TU.AmTr_v1.0_scaffold00022.344, evm_27.TU.AmTr_v1.0_scaffold00076.9, evm_27.TU.AmTr_v1.0_scaffold00004.221, evm_27.TU.AmTr_v1.0_scaffold00053.156, evm_27.TU.AmTr_v1.0_scaffold00100.4, evm_27.TU.AmTr_v1.0_scaffold00016.179, evm_27.TU.AmTr_v1.0_scaffold00045.2, evm_27.TU.AmTr_v1.0_scaffold00035.40, evm_27.TU.AmTr_v1.0_scaffold00030.162, evm_27.TU.AmTr_v1.0_scaffold00052.25, evm_27.TU.AmTr_v1.0_scaffold00024.268, evm_27.TU.AmTr_v1.0_scaffold00039.47, evm_27.TU.AmTr_v1.0_scaffold00016.219, evm_27.TU.AmTr_v1.0_scaffold00136.27, evm_27.TU.AmTr_v1.0_scaffold04055.1, evm_27.TU.AmTr_v1.0_scaffold00029.344, evm_27.TU.AmTr_v1.0_scaffold00129.80, evm_27.TU.AmTr_v1.0_scaffold00083.40, evm_27.TU.AmTr_v1.0_scaffold00001.82, evm_27.TU.AmTr_v1.0_scaffold00051.54, evm_27.TU.AmTr_v1.0_scaffold00001.233, evm_27.TU.AmTr_v1.0_scaffold00089.9,
evm_27.TU.AmTr_v1.0_scaffold00042.6, evm_27.TU.AmTr_v1.0_scaffold00099.84, evm_27.TU.AmTr_v1.0_scaffold00516.2, evm_27.TU.AmTr_v1.0_scaffold00025.272, evm_27.TU.AmTr_v1.0_scaffold00007.273, evm_27.TU.AmTr_v1.0_scaffold00050.31, evm_27.TU.AmTr_v1.0_scaffold00022.367, evm_27.TU.AmTr_v1.0_scaffold00125.11, evm_27.TU.AmTr_v1.0_scaffold00006.164, evm_27.TU.AmTr_v1.0_scaffold00046.83, evm_27.TU.AmTr_v1.0_scaffold00007.48, evm_27.TU.AmTr_v1.0_scaffold00070.68, evm_27.TU.AmTr_v1.0_scaffold00138.49, evm_27.TU.AmTr_v1.0_scaffold00038.86, evm_27.TU.AmTr_v1.0_scaffold00016.317, evm_27.TU.AmTr_v1.0_scaffold00072.133, evm_27.TU.AmTr_v1.0_scaffold00069.165, evm_27.TU.AmTr_v1.0_scaffold00022.351, evm_27.TU.AmTr_v1.0_scaffold00001.167, evm_27.TU.AmTr_v1.0_scaffold00023.208, evm_27.TU.AmTr_v1.0_scaffold00140.30, evm_27.TU.AmTr_v1.0_scaffold00054.42, evm_27.TU.AmTr_v1.0_scaffold00165.2, evm_27.TU.AmTr_v1.0_scaffold00099.70, evm_27.TU.AmTr_v1.0_scaffold00016.118,
evm_27.TU.AmTr_v1.0_scaffold00108.25, evm_27.TU.AmTr_v1.0_scaffold00100.27, evm_27.TU.AmTr_v1.0_scaffold00019.71, evm_27.TU.AmTr_v1.0_scaffold00069.188, evm_27.TU.AmTr_v1.0_scaffold00002.539, evm_27.TU.AmTr_v1.0_scaffold00069.9, evm_27.TU.AmTr_v1.0_scaffold00150.19, evm_27.TU.AmTr_v1.0_scaffold00002.95, evm_27.TU.AmTr_v1.0_scaffold00044.115, evm_27.TU.AmTr_v1.0_scaffold00012.312, evm_27.TU.AmTr_v1.0_scaffold00105.67, evm_27.TU.AmTr_v1.0_scaffold00135.6, evm_27.TU.AmTr_v1.0_scaffold00077.118, evm_27.TU.AmTr_v1.0_scaffold00062.13, evm_27.TU.AmTr_v1.0_scaffold00076.45, evm_27.TU.AmTr_v1.0_scaffold00034.51, evm_27.TU.AmTr_v1.0_scaffold00023.79, evm_27.TU.AmTr_v1.0_scaffold00149.6, evm_27.TU.AmTr_v1.0_scaffold00025.141, evm_27.TU.AmTr_v1.0_scaffold00018.108, evm_27.TU.AmTr_v1.0_scaffold00156.45, evm_27.TU.AmTr_v1.0_scaffold00033.173, evm_27.TU.AmTr_v1.0_scaffold00146.63, evm_27.TU.AmTr_v1.0_scaffold00160.24, evm_27.TU.AmTr_v1.0_scaffold00019.214,
evm_27.TU.AmTr_v1.0_scaffold00106.36, evm_27.TU.AmTr_v1.0_scaffold00013.110, evm_27.TU.AmTr_v1.0_scaffold00002.109, evm_27.TU.AmTr_v1.0_scaffold00029.152, evm_27.TU.AmTr_v1.0_scaffold00158.21, evm_27.TU.AmTr_v1.0_scaffold00065.107, evm_27.TU.AmTr_v1.0_scaffold00087.8, evm_27.TU.AmTr_v1.0_scaffold00139.4, evm_27.TU.AmTr_v1.0_scaffold00036.55, evm_27.TU.AmTr_v1.0_scaffold00002.561, evm_27.TU.AmTr_v1.0_scaffold00223.3, evm_27.TU.AmTr_v1.0_scaffold00011.16, evm_27.TU.AmTr_v1.0_scaffold00011.38, evm_27.TU.AmTr_v1.0_scaffold00047.26, evm_27.TU.AmTr_v1.0_scaffold00137.23, evm_27.TU.AmTr_v1.0_scaffold00028.3, evm_27.TU.AmTr_v1.0_scaffold00005.252, evm_27.TU.AmTr_v1.0_scaffold00110.6, evm_27.TU.AmTr_v1.0_scaffold00004.210, evm_27.TU.AmTr_v1.0_scaffold00001.388, evm_27.TU.AmTr_v1.0_scaffold00025.402, evm_27.TU.AmTr_v1.0_scaffold00010.161, evm_27.TU.AmTr_v1.0_scaffold00058.33, evm_27.TU.AmTr_v1.0_scaffold00019.265, evm_27.TU.AmTr_v1.0_scaffold00077.195,
evm_27.TU.AmTr_v1.0_scaffold00025.59, evm_27.TU.AmTr_v1.0_scaffold00021.175, evm_27.TU.AmTr_v1.0_scaffold00065.73, evm_27.TU.AmTr_v1.0_scaffold00012.118, evm_27.TU.AmTr_v1.0_scaffold00129.52, evm_27.TU.AmTr_v1.0_scaffold00032.213, evm_27.TU.AmTr_v1.0_scaffold00021.65, evm_27.TU.AmTr_v1.0_scaffold00011.14, evm_27.TU.AmTr_v1.0_scaffold00046.25, evm_27.TU.AmTr_v1.0_scaffold00044.11, evm_27.TU.AmTr_v1.0_scaffold00023.218, evm_27.TU.AmTr_v1.0_scaffold00137.45, evm_27.TU.AmTr_v1.0_scaffold00080.61, evm_27.TU.AmTr_v1.0_scaffold00052.102, evm_27.TU.AmTr_v1.0_scaffold00025.344, evm_27.TU.AmTr_v1.0_scaffold00039.116, evm_27.TU.AmTr_v1.0_scaffold00002.511, evm_27.TU.AmTr_v1.0_scaffold00030.194, evm_27.TU.AmTr_v1.0_scaffold00031.34, evm_27.TU.AmTr_v1.0_scaffold00060.155, evm_27.TU.AmTr_v1.0_scaffold00040.185, evm_27.TU.AmTr_v1.0_scaffold00022.327, evm_27.TU.AmTr_v1.0_scaffold00016.224, evm_27.TU.AmTr_v1.0_scaffold00003.452, evm_27.TU.AmTr_v1.0_scaffold00050.27,
evm_27.TU.AmTr_v1.0_scaffold00099.52, evm_27.TU.AmTr_v1.0_scaffold00086.84, evm_27.TU.AmTr_v1.0_scaffold00040.61, evm_27.TU.AmTr_v1.0_scaffold00012.125, evm_27.TU.AmTr_v1.0_scaffold00029.294, evm_27.TU.AmTr_v1.0_scaffold00044.82, evm_27.TU.AmTr_v1.0_scaffold00052.79, evm_27.TU.AmTr_v1.0_scaffold00092.100, evm_27.TU.AmTr_v1.0_scaffold00012.277, evm_27.TU.AmTr_v1.0_scaffold00039.227, evm_27.TU.AmTr_v1.0_scaffold00010.208, evm_27.TU.AmTr_v1.0_scaffold00017.279, evm_27.TU.AmTr_v1.0_scaffold00019.233, evm_27.TU.AmTr_v1.0_scaffold00002.25, evm_27.TU.AmTr_v1.0_scaffold00016.26, evm_27.TU.AmTr_v1.0_scaffold00049.155, evm_27.TU.AmTr_v1.0_scaffold00203.3, evm_27.TU.AmTr_v1.0_scaffold00105.44, evm_27.TU.AmTr_v1.0_scaffold00036.30, evm_27.TU.AmTr_v1.0_scaffold00024.236, evm_27.TU.AmTr_v1.0_scaffold00004.194, evm_27.TU.AmTr_v1.0_scaffold00002.177, evm_27.TU.AmTr_v1.0_scaffold00153.48, evm_27.TU.AmTr_v1.0_scaffold00025.267, evm_27.TU.AmTr_v1.0_scaffold00111.81,
evm_27.TU.AmTr_v1.0_scaffold00018.158, evm_27.TU.AmTr_v1.0_scaffold00008.198, evm_27.TU.AmTr_v1.0_scaffold00169.34, evm_27.TU.AmTr_v1.0_scaffold00022.144, evm_27.TU.AmTr_v1.0_scaffold00124.19, evm_27.TU.AmTr_v1.0_scaffold00002.179, evm_27.TU.AmTr_v1.0_scaffold00077.226, evm_27.TU.AmTr_v1.0_scaffold00041.5, evm_27.TU.AmTr_v1.0_scaffold00021.162, evm_27.TU.AmTr_v1.0_scaffold00130.51, evm_27.TU.AmTr_v1.0_scaffold00012.79, evm_27.TU.AmTr_v1.0_scaffold00439.3, evm_27.TU.AmTr_v1.0_scaffold00002.450, evm_27.TU.AmTr_v1.0_scaffold00040.256, evm_27.TU.AmTr_v1.0_scaffold00022.52, evm_27.TU.AmTr_v1.0_scaffold00098.38, evm_27.TU.AmTr_v1.0_scaffold00064.64, evm_27.TU.AmTr_v1.0_scaffold00021.156, evm_27.TU.AmTr_v1.0_scaffold00019.104, evm_27.TU.AmTr_v1.0_scaffold00001.266, evm_27.TU.AmTr_v1.0_scaffold00007.177, evm_27.TU.AmTr_v1.0_scaffold00124.16, evm_27.TU.AmTr_v1.0_scaffold00075.48, evm_27.TU.AmTr_v1.0_scaffold00007.128, evm_27.TU.AmTr_v1.0_scaffold00024.258,
evm_27.TU.AmTr_v1.0_scaffold00068.129, evm_27.TU.AmTr_v1.0_scaffold00099.60, evm_27.TU.AmTr_v1.0_scaffold00353.3, evm_27.TU.AmTr_v1.0_scaffold00073.47, evm_27.TU.AmTr_v1.0_scaffold00043.94, evm_27.TU.AmTr_v1.0_scaffold00046.122, evm_27.TU.AmTr_v1.0_scaffold00081.67, evm_27.TU.AmTr_v1.0_scaffold00013.101, evm_27.TU.AmTr_v1.0_scaffold00034.33, evm_27.TU.AmTr_v1.0_scaffold00062.120, evm_27.TU.AmTr_v1.0_scaffold01569.1, evm_27.TU.AmTr_v1.0_scaffold00075.31, evm_27.TU.AmTr_v1.0_scaffold00045.271, evm_27.TU.AmTr_v1.0_scaffold00002.422, evm_27.TU.AmTr_v1.0_scaffold00004.199, evm_27.TU.AmTr_v1.0_scaffold00062.55, evm_27.TU.AmTr_v1.0_scaffold00037.38, evm_27.TU.AmTr_v1.0_scaffold00037.48, evm_27.TU.AmTr_v1.0_scaffold00059.116, evm_27.TU.AmTr_v1.0_scaffold00055.166, evm_27.TU.AmTr_v1.0_scaffold00078.86, evm_27.TU.AmTr_v1.0_scaffold00154.4, evm_27.TU.AmTr_v1.0_scaffold00059.202, evm_27.TU.AmTr_v1.0_scaffold00030.157, evm_27.TU.AmTr_v1.0_scaffold00099.43,
evm_27.TU.AmTr_v1.0_scaffold00002.141, evm_27.TU.AmTr_v1.0_scaffold00029.371, evm_27.TU.AmTr_v1.0_scaffold04625.1, evm_27.TU.AmTr_v1.0_scaffold00094.6, evm_27.TU.AmTr_v1.0_scaffold00204.5, evm_27.TU.AmTr_v1.0_scaffold00221.3, evm_27.TU.AmTr_v1.0_scaffold00078.126, evm_27.TU.AmTr_v1.0_scaffold00124.18, evm_27.TU.AmTr_v1.0_scaffold00254.6, evm_27.TU.AmTr_v1.0_scaffold00023.83, evm_27.TU.AmTr_v1.0_scaffold00113.32, evm_27.TU.AmTr_v1.0_scaffold00019.347, evm_27.TU.AmTr_v1.0_scaffold00076.44, evm_27.TU.AmTr_v1.0_scaffold00083.52, evm_27.TU.AmTr_v1.0_scaffold00103.18, evm_27.TU.AmTr_v1.0_scaffold00041.273, evm_27.TU.AmTr_v1.0_scaffold00202.4, evm_27.TU.AmTr_v1.0_scaffold00007.258, evm_27.TU.AmTr_v1.0_scaffold00057.223, evm_27.TU.AmTr_v1.0_scaffold00099.69, evm_27.TU.AmTr_v1.0_scaffold00029.441, evm_27.TU.AmTr_v1.0_scaffold00061.165
